Organism: Streptomyces broussonetiae. Proteins placed by automatic annotation (unreviewed entries).

Sub-pathway: (4-hydroxyphenyl)pyruvate from prephenate (NAD(+) route)
Step 1 of 1: prephenate dehydrogenase (EC 1.3.1.12). Genes: GQF42_11575 (A0A6I6N027)
  prephenate + NAD(+) = 3-(4-hydroxyphenyl)pyruvate + CO2 + NADH [RHEA:13869]

Pathway: L-tyrosine biosynthesis (amino-acid biosynthesis) in Streptomyces broussonetiae.
